# Fructose and mannose metabolism - Clostridium septicum
KEGG pathway csep00051
Organism: Clostridium septicum (Prokaryotes > Bacteria > Clostridia > Clostridium)
Projected from a reference pathway through KEGG orthologs, so not all of it need apply to this organism.
Class: Metabolism > Carbohydrate metabolism

## GDP-Man biosynthesis, Fru-6P => GDP-Man (module M01000, partly present)
Step 1: D-Fructose 6-phosphate <=> D-Mannose 6-phosphate. D-Mannose 6-phosphate <=> D-Fructose 6-phosphate (R00772, EC 5.3.1.8). Catalysed by mannose-6-phosphate isomerase: CP523_05400.
Step 2: D-Mannose 6-phosphate <=> D-Mannose 1-phosphate. Reaction R01818. No gene is listed for this step.
Step 3: D-Mannose 1-phosphate => GDP-mannose. GTP + D-Mannose 1-phosphate <=> Diphosphate + GDP-mannose (R00885, EC 2.7.7.13). Catalysed by mannose-1-phosphate guanylyltransferase: CP523_09530, CP523_10960.

## Further reactions
D-Fructose 6-phosphate => D-Fructose 1,6-bisphosphate. ATP + D-Fructose 6-phosphate <=> ADP + D-Fructose 1,6-bisphosphate (R00756, EC 2.7.1.11). Catalysed by 6-phosphofructokinase 1: pfkA (CP523_06335); ATP-dependent phosphofructokinase / diphosphate-dependent phosphofructokinase: CP523_02900, CP523_13915.
D-Fructose 6-phosphate <=> D-Fructose 1,6-bisphosphate. Diphosphate + D-Fructose 6-phosphate <=> Orthophosphate + D-Fructose 1,6-bisphosphate (R00764, EC 2.7.1.90). Catalysed by ATP-dependent phosphofructokinase / diphosphate-dependent phosphofructokinase: CP523_02900, CP523_13915.
D-Fructose 1,6-bisphosphate <=> D-Glyceraldehyde 3-phosphate. D-Fructose 1,6-bisphosphate <=> Glycerone phosphate + D-Glyceraldehyde 3-phosphate (R01068, EC 4.1.2.13). Catalysed by fructose-bisphosphate aldolase, class II: fba (CP523_11530), CP523_11675.
D-Glyceraldehyde 3-phosphate <=> Glycerone phosphate (R01015, EC 5.3.1.1). Catalysed by triosephosphate isomerase (TIM): CP523_03975.
D-Fructose 1-phosphate <=> Glycerone phosphate + D-Glyceraldehyde (R02568, EC 4.1.2.13). Catalysed by fructose-bisphosphate aldolase, class II: fba, CP523_11675.
D-Fructose 1-phosphate => D-Fructose 1,6-bisphosphate. ATP + D-Fructose 1-phosphate <=> ADP + D-Fructose 1,6-bisphosphate (R13203, EC 2.7.1.56). Catalysed by 1-phosphofructokinase: pfkB (CP523_00560).
D-Fructose => D-Fructose 1-phosphate. Protein N(pi)-phospho-L-histidine + D-Fructose <=> Protein histidine + D-Fructose 1-phosphate (R03232, EC 2.7.1.202). Catalysed by fructose PTS system EIIBC or EIIC component: CP523_00565.
D-Allose 6-phosphate <=> D-Allulose 6-phosphate (R09030, EC 5.3.1.6). Catalysed by ribose 5-phosphate isomerase B: rpiB (CP523_10130).
